23S rRNA modification in Thermoclostridium stercorarium sub stercorarium DSM 8532

Genome GCF_000331995.1 (Clostridia); 7 of 12 orthologous groups present.

- RlmH, 23S rRNA pseudoU1915 N3-methylase RlmH (COG1576; EC 2.1.1.177): CST_RS12925 (WP_041746689.1, 159 aa)
- RlmK, 23S rRNA G2069 N7-methylase RlmK or C1962 C5-methylase RlmI (COG1092; EC 2.1.1.264): CST_RS06850 (WP_015359125.1, 289 aa), CST_RS08640 (WP_015359502.1, 409 aa)
- RlmN, 23S rRNA A2503 and tRNA A37 adenine C2-methylase RlmN (COG0820; EC 2.1.1.192): CST_RS09650 (WP_015359717.1, 348 aa)
- RlhA, 23S rRNA C2501 and tRNA U34 5'-hydroxylation protein RlhA/YrrN/YrrO (COG0826): CST_RS07055 (WP_015359168.1, 406 aa), CST_RS12575 (WP_015360311.1, 811 aa)
- RluA, 23S rRNA- or tRNA-specific pseudouridine synthase RluA (COG0564; EC 5.4.99.28;EC 5.4.99.29): CST_RS07530 (WP_015359263.1, 306 aa), CST_RS11210 (WP_015360035.1, 230 aa)
- MrnC, 23S rRNA maturation mini-RNase III (COG1939; EC 3.1.26.-): CST_RS11390 (WP_015360074.1, 146 aa)
- YhaM, 23S rRNA maturation 3'-5' exoribonuclease YhaM (COG3481): CST_RS06890 (WP_015359132.1, 320 aa)
Not found in this genome: RlmE (COG0293), RlmF (COG3129), RlmJ (COG2961), RlmL (COG0116), RlmM (COG2933)
